Organism: Mus musculus (translated from human by orthology)

Regulation collected from pathway and interaction resources:
Ar (Androgen receptor) regulates transcription of [this gene product] [HTRIdb; PMID 20610535]
Foxp3 (Forkhead box protein P3) regulates transcription of [this gene product] [HTRIdb; PMID 20554955]
Trim28 (Transcription intermediary factor 1-beta) regulates transcription of [this gene product] [PAZAR; PMID 17542650]

Target: Azin2
Identifier: Q8BVM4
Protein name: Antizyme inhibitor 2